Methylerythritol phosphate pathway

Organism: Ostreococcus lucimarinus
Source: Plant Reactome R-OLU-1119464; GO: isopentenyl diphosphate biosynthetic process, methylerythritol phosphate pathway (GO:0019288)

Inferred computationally, by protein orthology, from the curated rice pathway; names of forms and residue numbers follow that pathway's proteins.

Part of: Cofactor biosyntheses

Steps, following the curated links (steps without a link are placed after those that make their inputs):

Reaction 1: 1-deoxy-D-xylulose-5-phosphate synthase
Equation: GA3P + PYR → 1-deoxy-D-xylulose 5-phosphate + CO2
Takes place in: plastid stroma
Catalysed by: DXS, 1-deoxy-D-xylulose-5-phosphate synthase activity (EC 2.2.1.7)
Where:
  GA3P = D-glyceraldehyde 3-phosphate(2-)
  PYR = pyruvate

Reaction 2: 2-C-methyl-D-erythritol-4-phosphate+NADP+->1-deoxy-D-xylulose 5-phosphate+NADPH
Equation: 1-deoxy-D-xylulose 5-phosphate + NADPH → 2-C-methyl-D-erythritol-4-phosphate + NADP+
Takes place in: plastid stroma
Catalysed by: DXR, 1-deoxy-D-xylulose-5-phosphate reductoisomerase activity (EC 1.1.1.267)
Where:
  2-C-methyl-D-erythritol-4-phosphate = 2-C-methyl-D-erythritol 4-(dihydrogen phosphate)
Follows, from another pathway: 1-deoxy-D-xylulose-5-phosphate synthase (in Pyridoxal 5'-phosphate biosynthesis)
Leads to: step 3

Reaction 3: 2-C-methyl-D-erythritol 4-phosphate cytidylyltransferase
Equation: 2-C-methyl-D-erythritol-4-phosphate + CTP → 4-(cytidine 5'-diphospho)-2-C-methyl-D-erythritol + PPi
Takes place in: plastid stroma
Catalysed by: CMS, 2-C-methyl-D-erythritol 4-phosphate cytidylyltransferase activity (EC 2.7.7.60)
Where:
  4-(cytidine 5'-diphospho)-2-C-methyl-D-erythritol = 4-CDP-2-C-methyl-D-erythritol
Leads to: step 4

Reaction 4: 4-(cytidine 5'-diphospho)-2-C-methyl-D-erythritol kinase
Equation: 4-(cytidine 5'-diphospho)-2-C-methyl-D-erythritol + ATP → 2-phospho-4-(cytidine 5'-diphospho)-2-C-methyl-D-erythritol + ADP
Takes place in: plastid stroma
Catalysed by: CMK, 4-(cytidine 5'-diphospho)-2-C-methyl-D-erythritol kinase activity (EC 2.7.1.148)
Where:
  2-phospho-4-(cytidine 5'-diphospho)-2-C-methyl-D-erythritol = 4-CDP-2-C-methyl-D-erythritol 2-phosphate
Leads to: step 5

Reaction 5: 2-C-methyl-D-erythritol 2,4-cyclodiphosphate synthase
Equation: 2-phospho-4-(cytidine 5'-diphospho)-2-C-methyl-D-erythritol → 2-C-methyl-D-erythritol-2,4-cyclodiphosphate + cytidine 5'-monophosphate
Takes place in: plastid stroma
Catalysed by: MCS, 2-C-methyl-D-erythritol 2,4-cyclodiphosphate synthase activity (EC 4.6.1.12)
Where:
  2-C-methyl-D-erythritol-2,4-cyclodiphosphate = 2-C-methyl-D-erythritol 2,4-cyclic diphosphate
Leads to: step 6

Reaction 6: 1-hydroxy-2-methyl-2-(E)-butenyl 4-diphosphate+H2O+a protein disulfide->2-C-methyl-D-erythritol-2,4-cyclodiphosphate+a protein dithiol
Equation: 2-C-methyl-D-erythritol-2,4-cyclodiphosphate + a protein dithiol → 1-hydroxy-2-methyl-2-(E)-butenyl 4-diphosphate + a protein disulfide + H2O
Takes place in: plastid stroma
Catalysed by: HDS, oxidoreductase activity, acting on CH or CH2 groups, disulfide as acceptor (EC 1.17.4)
Where:
  a protein dithiol = protein dithiol
  1-hydroxy-2-methyl-2-(E)-butenyl 4-diphosphate = (2E)-4-hydroxy-3-methylbut-2-en-1-yl diphosphate
  a protein disulfide = protein disulfide

Reaction 7: 1-hydroxy-2-methyl-2-(E)-butenyl 4-diphosphate+NAD(P)H+H+->delta3-isopentenyl-PP+NAD(P)++H2O
Equation: 1-hydroxy-2-methyl-2-(E)-butenyl 4-diphosphate + NAD(P)H + H+ → IPPP + H2O + NAD(P)+
Takes place in: plastid stroma
Catalysed by: IDS, 4-hydroxy-3-methylbut-2-enyl diphosphate reductase activity (EC 1.17.7.4)
Where:
  NAD(P)H = any of NADH, NADPH
  IPPP = isopentenyl diphosphate(3-)
  NAD(P)+ = any of NAD+, NADP+
Leads to: step 8
Leads on, in another pathway, to: isopentenyl-diphosphate delta-isomerase (in Mevalonate pathway)

Reaction 8: Isopentenyl-diphosphate delta-isomerase
Equation: IPPP → DMAPP
Takes place in: plastid stroma
Where:
  DMAPP = prenyl diphosphate

Reaction 9: 1-hydroxy-2-methyl-2-(E)-butenyl 4-diphosphate+NAD(P)H+H+->dimethylallyl-PP+NAD(P)++H2O
Equation: 1-hydroxy-2-methyl-2-(E)-butenyl 4-diphosphate + NAD(P)H + H+ → DMAPP + NAD(P)+ + H2O
Takes place in: plastid stroma
Catalysed by: IDS, 4-hydroxy-3-methylbut-2-enyl diphosphate reductase activity (EC 1.17.7.4)

Genes (7): CMK, CMS, DXR, DXS, HDS, IDS, MCS